coumarin biosynthesis (via 2-coumarate)

Organism: Carica papaya
Source: PapayaCyc enzyme list, placed on PMN pathways by enzyme name (computationally predicted pathway/genome database)

Identifier: PWY-5176
Pathway class: Coumarins Biosynthesis
Linked pathways: trans-cinnamate -> phenylpropanoid biosynthesis, initial reactions
Evidence in the reference record: experimental
References: PMID 15579073, 16472213, 15579072, 4153528, 13917373, 16661155, 14458750, 13753452, 5921806, 16656000, 5836500, 16662108, 13673026

Summary (from the reference record of this pathway):
ARACYC The presence of this pathway in Arabidopsis has been inferred based on the observation of o- and p-coumarate in Arabidopsis metabolite profilies (Sumner, personal communication). METACYC General background: A widespread group of phenolics in plants termed coumarins constitute lactones of phenylpropanoids with a 2H-benzopyran-2-one nucleus. At least 1000 natural occurring coumarins, among them about 300 simple coumarins have been found in many families of higher plants with an especially high number of structural variations encountered in the Apiaceae. The biosynthesis of the simplest member described in this pathway, i.e. coumarin represents both the specific compound and serves as an eponym of the entire compound class. Coumarin belongs to the most common coumarins in plants. The numerous pharmacological and physiological effects of coumarin and its more complex derivatives such as the furanocoumarins and prenylated coumarins have drawn significant interest of researchers across different scientific areas. Coumarins are known to exhibit anti-inflammatory as well as antioxidant activities and often serve as model compounds for synthetic drugs [PMID 15579073] [PMID 16472213]. Moreover, extensive research into their pharmacological and therapeutic properties for many years has resulted in the acknowledgment of their therapeutic role in the treatment of cancer [PMID 15579072]. About the pathway: In contrast to most of the coumarins, which are biosynthesized through 4-coumaric acid and umbelliferone, the formation of coumarin occurs via 2-coumaric acid [PMID 4153528]. In general phenylalanine and trans-cinnamic acid are considered the precursor for the coumarin biosynthesis but Stoker [PMID 13917373] also reported the formation of coumarin from cis-cinnamic acid. Although free coumarin is found in small amounts in plants their β-glucoside(s) is the predominant accumulating compound. The corresponding glucosyltransferase has been partially purified from and characterized in Melilotus alba [PMID 16661155]. Interestingly, the formed trans-2-coumarate β-D-glucoside was not accepted as substrate for the subsequent β-glucosidase reaction. The enzyme only catalyzed the cis-isomer, i.e. coumarinic acid β-D-glucoside (also referred to as bound coumarin - [PMID 14458750]) forming coumarinate [PMID 13753452]. The way the isomerization occurs is not entirely resolved. While there is strong evidence that the trans-cis isomerization occurs spontaneously by means of UV-light [PMID 5921806] [PMID 16656000] the existence of a light-induced isomerase enzyme system has not been ruled out. Stoker [PMID 5836500] presented evidence for the involvement of an isomerase system in this process and found that plants kept in daylight or in the dark did not significantly differ with regard to the amount of coumarin. The last step of the pathway is the spontaneous lactonization of coumarinate forming coumarin. The typical 'hay' smell of coumarin is only found when plants are wounded. It has been established that the glucosylated coumarins accumulate in the vacuole while the β-glucosidase is located to the extraplasmatic space [PMID 16662108]. Hence, the physical contact of the enzyme and its substrate (coumarin glucosides) only occurs after the breakup of the cell and its organelles. Coumarin itself is not a dead end product but is rather readily further metabolized [PMID 13673026].

Reactions in order:
1. H+ + trans-cinnamate + dioxygen + NADPH => H2O + NADP+ + 2-coumarate (EC 1.14.13.14; TRANS-CINNAMATE-2-MONOOXYGENASE-RXN)
   no enzyme is linked to this step in the database
2. UDP-α-D-glucose + 2-coumarate => H+ + trans-β-D-glucosyl-2-hydroxycinnamate + UDP (EC 2.4.1.114; 2.4.1.114-RXN)
   enzyme: o-coumarate glucosyltransferase, encoded by EVM.TU.SUPERCONTIG_21.166, EVM.TU.SUPERCONTIG_200.20
3. trans-β-D-glucosyl-2-hydroxycinnamate => cis-β-D-glucosyl-2-hydroxycinnamate (EC 5.2.1; RXN-8035)
   no enzyme is linked to this step in the database
4. cis-β-D-glucosyl-2-hydroxycinnamate + H2O => coumarinate + D-glucopyranose (EC 3.2.1.21; RXN-8036)
   no enzyme is linked to this step in the database
5. H+ + coumarinate => coumarin + H2O (RXN-8037; spontaneous)

Genes (2): EVM.TU.SUPERCONTIG_21.166, EVM.TU.SUPERCONTIG_200.20
